One subsystem of EMBL GEMs Actinomadura formosensis NBRC 14204, a genome-scale metabolic model of Actinomadura formosensis NBRC 14204: 21 reactions and 26 genes.
The model file names no subsystems; reactions are grouped by the subsystem or pathway that their identifiers have in BiGG, VMH, KEGG or MetaCyc, so a group may be only a fragment of its pathway.

- L-Aspartate + GTP + IMP -> N6-(1,2-Dicarboxyethyl)-AMP + GDP + 2 H+ + Phosphate in the cytosol. Adenylosuccinate synthase (EC 6.3.4.4), encoded by WP_067793956.1.
- N6-(1,2-Dicarboxyethyl)-AMP <-> AMP + Fumarate in the cytosol. Adenylsuccinate lyase (EC 4.3.2.2), encoded by WP_067793948.1.
- (S)-2-[5-Amino-1-(5-phospho-D-ribosyl)imidazole-4-carboxamido]succinate <-> 5-Amino-1-(5-Phospho-D-ribosyl)imidazole-4-carboxamide + Fumarate in the cytosol. Adenylosuccinate lyase (EC 4.3.2.2), encoded by WP_067793948.1.
- 10-Formyltetrahydrofolate + 5-Amino-1-(5-Phospho-D-ribosyl)imidazole-4-carboxamide <-> 5-Formamido-1-(5-phospho-D-ribosyl)imidazole-4-carboxamide + 5,6,7,8-Tetrahydrofolate in the cytosol. Phosphoribosylaminoimidazolecarboxamide formyltransferase (EC 2.1.2.3), encoded by WP_067805318.1.
- H2O + IMP <-> 5-Formamido-1-(5-phospho-D-ribosyl)imidazole-4-carboxamide in the cytosol. IMP cyclohydrolase (EC 3.5.4.10), encoded by WP_067805318.1.
- 10-Formyltetrahydrofolate + N1-(5-Phospho-D-ribosyl)glycinamide <-> N2-Formyl-N1-(5-phospho-D-ribosyl)glycinamide + H+ + 5,6,7,8-Tetrahydrofolate in the cytosol. Phosphoribosylglycinamide formyltransferase (EC 2.1.2.2), encoded by WP_067805321.1.
- ATP + N2-Formyl-N1-(5-phospho-D-ribosyl)glycinamide + L-Glutamine + H2O -> ADP + 2-(Formamido)-N1-(5-phospho-D-ribosyl)acetamidine + L-Glutamate + H+ + Phosphate in the cytosol. Phosphoribosylformylglycinamidine synthase (EC 6.3.5.3), encoded by WP_067793477.1 and WP_067797954.1.
- ATP + 2-(Formamido)-N1-(5-phospho-D-ribosyl)acetamidine -> ADP + 5-amino-1-(5-phospho-D-ribosyl)imidazole + 2 H+ + Phosphate in the cytosol. Phosphoribosylaminoimidazole synthase (EC 6.3.3.1), encoded by WP_067793457.1.
- L-Aspartate + Carbamoyl phosphate -> N-Carbamoyl-L-aspartate + H+ + Phosphate in the cytosol. Aspartate carbamoyltransferase (EC 2.1.3.2), encoded by WP_067795074.1.
- (S)-Dihydroorotate + H2O <-> N-Carbamoyl-L-aspartate + H+ in the cytosol. Dihydroorotase (EC 3.5.2.3), encoded by WP_067795075.1.
- ATP + L-Glutamine + H2O + UTP -> ADP + CTP + L-Glutamate + 2 H+ + Phosphate in the cytosol. CTP synthase (glutamine) (EC 6.3.4.2), encoded by WP_067794070.1.
- (S)-Dihydroorotate + Ubiquinone-8 -> Orotate + Ubiquinol-8 in the cytosol. Dihydoorotic acid dehydrogenase (quinone8), encoded by WP_067793449.1.
- Orotidine 5'-phosphate + Diphosphate <-> Orotate + 5-Phospho-alpha-D-ribose 1-diphosphate in the cytosol. Orotate phosphoribosyltransferase (EC 2.4.2.10), encoded by WP_067793963.1.
- L-Glutamine + H2O + 5-Phospho-alpha-D-ribose 1-diphosphate -> L-Glutamate + Diphosphate + 5-Phospho-beta-D-ribosylamine in the cytosol. Glutamine phosphoribosyldiphosphate amidotransferase (EC 2.4.2.14), encoded by WP_067793458.1 or WP_067795745.1.
- ATP + Glycine + 5-Phospho-beta-D-ribosylamine <-> ADP + N1-(5-Phospho-D-ribosyl)glycinamide + H+ + Phosphate in the cytosol. Phosphoribosylglycinamide synthase (EC 6.3.4.13), encoded by WP_067793949.1.
- ATP + Formate + N1-(5-Phospho-D-ribosyl)glycinamide -> ADP + N2-Formyl-N1-(5-phospho-D-ribosyl)glycinamide + H+ + Phosphate in the cytosol. GAR transformylase-T (EC 2.1.2.-), no gene assigned.
- (S)-Dihydroorotate + Menaquinone 8 -> Menaquinol 8 + Orotate in the cytosol. Dihydroorotic acid (menaquinone-8), encoded by WP_067793449.1 or (WP_067795085.1 and WP_067795087.1).
- H2O + IMP + NAD+ -> H+ + NADH + Xanthosine 5'-phosphate in the cytosol. IMP dehydrogenase (EC 1.1.1.205), encoded by WP_067793375.1 or WP_067799310.1 or WP_067800397.1 or WP_067807581.1 or (WP_067799308.1 and WP_067799310.1 and WP_067803000.1).
- ATP + L-Glutamine + H2O + Xanthosine 5'-phosphate -> AMP + L-Glutamate + GMP + 2 H+ + Diphosphate in the cytosol. GMP synthase (EC 6.3.5.2), encoded by WP_067803715.1.
- H+ + Orotidine 5'-phosphate -> CO2 + UMP in the cytosol. Orotidine-5'-phosphate decarboxylase (EC 4.1.1.23), encoded by WP_067795090.1.
- 5-amino-1-(5-phospho-D-ribosyl)imidazole-4-carboxylate + L-Aspartate + ATP -> (S)-2-[5-Amino-1-(5-phospho-D-ribosyl)imidazole-4-carboxamido]succinate + ADP + H+ + Phosphate in the cytosol. Phosphoribosylaminoimidazolesuccinocarboxamide synthase (EC 6.3.2.6), encoded by WP_067796955.1.

Subsystem: Purine and Pyrimidine Biosynthesis